L-phenylalanine degradation in Telluria aromaticivorans

Class: Amino-acid degradation. Proteins placed by automatic annotation (unreviewed entries).

Sub-pathway: acetoacetate and fumarate from L-phenylalanine
Step 4 of 6: homogentisate 1,2-dioxygenase (EC 1.13.11.5). Genes: hmgA (HGB41_00820, A0A7Y2JV39)
  homogentisate + O2 = 4-maleylacetoacetate + H(+) [RHEA:15449]
